Acetyl-CoA biosynthesis in Helcococcus kunzii ATCC 51366

Class: Metabolic intermediate biosynthesis. Proteins placed by automatic annotation (unreviewed entries).

Sub-pathway: acetyl-CoA from acetate
Step 1 of 2: acetate kinase (EC 2.7.2.1). Genes: ackA (HMPREF9709_00884, H3NNH3)
  acetate + ATP = acetyl phosphate + ADP [RHEA:11352]
